Pathway: Benzoate degradation - Candidatus Mycalebacterium zealandia
KEGG pathway mzl00362
Organism: Candidatus Mycalebacterium zealandia (Prokaryotes > Bacteria > Thermodesulfobacteriota > Mycalebacterium)
The steps and any description are KEGG's general ones. This genome's genes are matched to them by orthology.
Only part of this genome's gene assignments is listed here.
Class: Metabolism > Xenobiotics biodegradation and metabolism

## Reactions
2-Oxocyclohexane-1-carbonyl-CoA => Pimeloyl-CoA. 2-Oxocyclohexane-1-carbonyl-CoA + H2O <=> Pimeloyl-CoA (R05592, EC 3.1.2.-). Catalysed by 2-ketocyclohexanecarboxyl-CoA hydrolase: GKS04_01810.
